Organism: Anaplasma ovis str. Haibei. Proteins placed by automatic annotation (unreviewed entries).

Sub-pathway: glutaryl-CoA from L-lysine
Step 6 of 6: dihydrolipoyllysine-residue succinyltransferase (EC 2.3.1.61). Genes: AOV_04070 (A0A2Z2L9H8)
  N(6)-[(R)-dihydrolipoyl]-L-lysyl-[protein] + succinyl-CoA = N(6)-[(R)-S(8)-succinyldihydrolipoyl]-L-lysyl-[protein] + CoA [RHEA:15213]

Pathway: L-lysine degradation via saccharopine pathway (amino-acid degradation) in Anaplasma ovis str. Haibei.
